Aromatic Compound degradation in Aneurinibacillus terranovensis DSM 18919
Subsystem of EMBL GEMs Aneurinibacillus terranovensis DSM 18919, a genome-scale metabolic model of Aneurinibacillus terranovensis DSM 18919. It holds 10 reactions and 3 genes.
The model file names no subsystems; reactions are grouped by the subsystem or pathway that their identifiers have in BiGG, VMH, KEGG or MetaCyc, so a group may be only a fragment of its pathway.

1. 3-hydroxypimeloyl-CoA dehydrogenase (3HOPCD), EC 1.1.1.35
   NAD+ + 3-Hydroxypimelyl-CoA <-> H+ + NADH + 3-Oxopimeloyl-CoA  (cytosol)
   Genes: WP_027416136.1

2. Oxopimelylcoa:glutarylcoa acyltransferase (OGCOAAT), EC 2.3.1.16
   CoA + 3-Oxopimeloyl-CoA <-> Acetyl-CoA + 5 H+ + Glutaryl-CoA  (cytosol)
   Genes: WP_027417036.1

3. Benzoylsuccinyl-CoA thiolase (BSCT)
   CoA + 4 H+ + O-Succinylbenzoyl-CoA <-> Succinyl-CoA + Benzoyl-CoA  (cytosol)

4. BenzoylCoA reductase (Ech associated, periplasm) 6 protons (BCR6pp)
   6 H+ [periplasm] + Benzoyl-CoA [cytosol] + Ferredoxin (reduced form 4:2) [cytosol] <-> 4 H+ [cytosol] + Cyclohexa-1,5-dienecarbonyl-CoA [cytosol] + Ferredoxin (oxidized form 4:2) [cytosol]

5. Cyclohexa-1,5-dienecarbonyl-CoA hydro-lyase (CHDCCH), EC 4.2.1.100
   H2O + Cyclohexa-1,5-dienecarbonyl-CoA <-> 6-Hydroxycyclohex-1-ene-1-carboxyl-CoA  (cytosol)

6. 6-hydroxycyclohex-1-ene-1-carbonyl CoA dehydrogenase (HOCCD), EC 1.1.1.368
   NAD+ + 6-Hydroxycyclohex-1-ene-1-carboxyl-CoA <-> 5 H+ + NADH + 6-oxocyclohex-1-ene-1-carboxyl-CoA  (cytosol)

7. Succinyl:benzoate CoA transferase (SUCBZT1)
   4 H+ + Succinyl-CoA + Benzoate <-> Succinate + Benzoyl-CoA  (cytosol)

8. Benzaldehyde dehydrogenase (BZDH), EC 1.2.1.29
   H2O + NAD+ + Benzaldehyde -> 2 H+ + NADH + Benzoate  (cytosol)
   Genes: WP_035102290.1

9. 6-oxo-cyclohex-1-ene-carbonyl-CoA hydrolase (OCHCCH), EC 3.7.1.21
   3-Hydroxypimelyl-CoA -> 4 H+ + 2 H2O + 6-oxocyclohex-1-ene-1-carboxyl-CoA  (cytosol)

10. VNDH 2 (VNDH_2), EC 1.2.1.64
   H2O + NAD+ + 4-Hydroxybenzaldehyde -> 4-Hydroxybenzoate + 2 H+ + NADH  (cytosol)
   Genes: WP_035102290.1